One subsystem of EMBL GEMs Xylophilus ampelinus CCH5 B3, a genome-scale metabolic model of Xylophilus ampelinus CCH5 B3: 5 reactions and 9 genes.
The model file names no subsystems; reactions are grouped by the subsystem or pathway that their identifiers have in BiGG, VMH, KEGG or MetaCyc, so a group may be only a fragment of its pathway.

1. Lacaldehyde reductase (R-propane-1,2-diol forming), EC 1.1.1.77
   H+ + D-Lactaldehyde + NADH <=> (R)-Propane-1,2-diol + NAD+  (cytosol)
   Genes: WP_083955408.1

2. Methylglyoxal synthase, EC 4.2.3.3
   Dihydroxyacetone phosphate => Methylglyoxal + Phosphate  (cytosol)
   Genes: WP_066117301.1 (can also be spontaneous)

3. Aldose reductase (methylglyoxal), EC 1.1.1.-
   H+ + Methylglyoxal + NADPH => Acetol + NADP+  (cytosol)
   Genes: WP_066118396.1 or WP_066118516.1 or WP_083955170.1

4. Lactoylglutathione lyase, EC 4.4.1.5
   Reduced glutathione + Methylglyoxal => (R)-S-Lactoylglutathione  (cytosol)
   Genes: WP_066114330.1 or WP_066123157.1

5. Hydroxyacylglutathione hydrolase, EC 3.1.2.6
   H2O + (R)-S-Lactoylglutathione => Reduced glutathione + H+ + D-Lactate  (cytosol)
   Genes: WP_066115863.1 or WP_066122111.1

Subsystem: Methylglyoxal Metabolism